Organism: Olea europaea var. sylvestris
Source: Oeuropaea_sylvestrisCyc enzyme list, placed on PMN pathways by enzyme name (computationally predicted pathway/genome database)

Reaction steps:
1. 5-phospho-α-D-ribose 1-diphosphate + uracil => diphosphate + UMP (EC 2.4.2.9)
   enzyme: uracil phosphoribosyltransferase, encoded by Oeu019697.2, Oeu025018.1, Oeu011961.1, Oeu001404.1, Oeu059170.1, Oeu023583.1, Oeu058776.2, Oeu006945.1
2. ATP + UMP => ADP + UDP (EC 2.7.4.22, 2.7.4.14)
   enzyme: UMP kinase, encoded by Oeu042719.1, Oeu028184.1, Oeu030476.1, Oeu039842.1, Oeu024968.1, Oeu021710.2, Oeu002896.3, Oeu034857.1
3. ATP + UDP => ADP + UTP (EC 2.7.4.6)
   no enzyme is linked to this step in the database
4. ATP + UTP + L-glutamine + H2O => 2 H+ + ADP + phosphate + CTP + L-glutamate (EC 6.3.4.2)
   enzyme: CTP synthetase, encoded by Oeu005611.1, Oeu008738.1, Oeu006466.1, Oeu046911.2

Genes (20): Oeu019697.2, Oeu025018.1, Oeu011961.1, Oeu001404.1, Oeu059170.1, Oeu023583.1, Oeu058776.2, Oeu006945.1, Oeu042719.1, Oeu028184.1, Oeu030476.1, Oeu039842.1, Oeu024968.1, Oeu021710.2, Oeu002896.3, Oeu034857.1, Oeu005611.1, Oeu008738.1, Oeu006466.1, Oeu046911.2

This is the pathway superpathway of pyrimidine nucleobases salvage

Identifier: PWY-7208
Pathway class: Pyrimidine Nucleotide Salvage
Sub-pathways: pyrimidine nucleobases salvage I; UTP and CTP de novo biosynthesis
Evidence in the reference record: computational

Summary (from the reference record of this pathway):
General Background The essential ribonucleoside triphosphates (UTP and CTP) can be synthesized either de novo (see superpathway of pyrimidine ribonucleotides de novo biosynthesis) or by utilizing free pyrimidine bases (uracil and cytosine) or their nucleosides (uridine and cytidine) by importing them from the environment. Both free bases and nucleosides can be imported into the cell by specialized transporters [PMID 8982282, 22616996, 22857534]. On the other hand, nucleotides (which are phosphorylated) can not be imported due to their negative charge, and thus can not be salvaged from the environment. Salvage is very important for many types of organisms and cells. Studies with the plant Arabidopsis thaliana showed that uracil salvage is necessary for early development [PMID 19563437] and that uridine salvage plays a crucial role in photoassimilate allocation and partioning [PMID 21828290]. The inability to salvage uracil caused a light-dependent dramatic pale-green to albino phenotype, dwarfism and the inability to produce viable progeny in loss-of-function mutants [PMID 19563437]. In mammals it is generally accepted that only the liver and kidney maintain de novo pyrimidine and purine synthesis, and supply other tissues and organs, including the brain, with pyrimidine nucleosides (mainly uridine) and purine nucleosides and bases for nucleotide synthesis [PMID 11782482, 15772079, 16769123]. Any of the pyrimidine bases and pyrimidine nucleosides can in theory serve as a total source of pyrimidine for ribonucleoside triphosphates biosynthesis (and subsequently for deoxyribonucleoside triphosphates synthesis). It is well documented that yeast prefer to salvage nucleobases, while animals prefer the salvage of nucleosides. About This Pathway The key enzyme in the salvage of the pyrimidine nucleobase uracil is (uracil phosphoribosyltransferase (EC 2.4.2.9) (UPRT), which transfers a phosphoribosyl group from 5-phospho-α-D-ribose 1-diphosphate (PRPP) to uracil, generating UMP in a single step. The enzyme is found in archaea, bacteria, lower eukaryotes and plants [PMID 16660311, 216696, 2189783, 8856065, 11773618, 14658380]. This pathway was shown to be the major route for uracil salvage in potato tubers [PMID 12244448]. Mammals lack the enzyme, and thereby are unable to perform the one-step salvage of uracil [PMID 15685165] and are limited to recycling pyrimidine nucleosides via uridine kinases (see pyrimidine ribonucleosides salvage I). Some archaea, bacteria and lower eukaryotes that possess the enzyme cytosine deaminase (EC 3.5.4.1) are also able to salvage exogenously supplied cytosine by converting it to uracil (see pyrimidine nucleobases salvage II). Once the nucleobases are converted to UMP, it can be phosphorylated to form the RNA building blocks UTP and CTP by the enzymes that participate in the de novo biosynthetic pathway, as described in the pathway UTP and CTP de novo biosynthesis.
